Organism: Mus musculus (translated from human by orthology)
Evidence: text mining, prediction, high-throughput screens or automatic expansion of pathway diagrams; not curated as such by hand

Text-mined or predicted regulation:
Transcription factors without a cited paper, each regulates transcription of [this gene product]: Cebpa, Egr1, Ets1, Fos, Hnf4a, Mitf, Tfap2c [PAZAR, DoRothEA confidence D]; Mbd1, Mxi1, Neurod1, Rfx1, Smad1, Zhx2, Znf740 [ReMap, DoRothEA confidence D]

Target: Vat1
Identifier: Q62465
Protein name: NADPH-dependent quinone oxidoreductase VAT1